Phytohormone action > brassinosteroid > perception and signal transduction > receptor complex > receptor protein kinase (BRI/BRL)
Calamus simplicifolius, MapMan bin assignment (PLAZA 5.0)

Identifier: 11.3.2.1.1
Parent bin: Phytohormone action > brassinosteroid > perception and signal transduction > receptor complex

Genes assigned to this bin (7):
CALSI_Maker00037901, CALSI_Maker00037174, CALSI_Maker00011359, CALSI_Maker00033120, CALSI_Maker00045798, CALSI_Maker00044245, CALSI_Maker00018753
